Pathway: Pyrimidine metabolism - Methanomethylovorans hollandica
KEGG pathway mhz00240
Organism: Methanomethylovorans hollandica (Prokaryotes > Archaea > Methanobacteriota > Methanomethylovorans)
The steps and any description are KEGG's general ones. This genome's genes are matched to them by orthology.
Class: Metabolism > Nucleotide metabolism

De novo pyrimidine biosynthesis, glutamine (+ PRPP) => UMP (module M00051, complete in this genome)
(1) L-Glutamine => Carbamoyl phosphate. 2 ATP + L-Glutamine + HCO3- + H2O <=> 2 ADP + Orthophosphate + L-Glutamate + Carbamoyl phosphate (R00575, EC 6.3.5.5). Catalysed by carbamoyl-phosphate synthase large subunit: Metho_1084; carbamoyl-phosphate synthase small subunit: Metho_1083.
(2) Carbamoyl phosphate => N-Carbamoyl-L-aspartate. Carbamoyl phosphate + L-Aspartate <=> Orthophosphate + N-Carbamoyl-L-aspartate (R01397, EC 2.1.3.2). Catalysed by aspartate carbamoyltransferase catalytic subunit: Metho_0282; aspartate carbamoyltransferase regulatory subunit: Metho_0281.
(3) N-Carbamoyl-L-aspartate <=> (S)-Dihydroorotate. (S)-Dihydroorotate + H2O <=> N-Carbamoyl-L-aspartate (R01993, EC 3.5.2.3). Catalysed by dihydroorotase: Metho_0226.
(4) (S)-Dihydroorotate <=> Orotate. (S)-Dihydroorotate + NAD+ <=> Orotate + H+ + NADH (R01869, EC 1.3.1.14). Catalysed by dihydroorotate dehydrogenase electron transfer subunit: Metho_0819; dihydroorotate dehydrogenase (NAD+) catalytic subunit: Metho_0820.
(5) Orotate + 5-Phospho-alpha-D-ribose 1-diphosphate <=> Orotidine 5'-phosphate. Orotidine 5'-phosphate + Diphosphate <=> Orotate + 5-Phospho-alpha-D-ribose 1-diphosphate (R01870, EC 2.4.2.10). Catalysed by orotate phosphoribosyltransferase: Metho_1972.
(6) Orotidine 5'-phosphate => UMP. Orotidine 5'-phosphate <=> UMP + CO2 (R00965, EC 4.1.1.23). Catalysed by orotidine-5'-phosphate decarboxylase: Metho_0780.

Pyrimidine ribonucleotide biosynthesis, UMP => UDP/UTP,CDP/CTP (module M00052, complete in this genome)
(1) UMP <=> UDP. ATP + UMP <=> ADP + UDP (R00158, EC 2.7.4.22). Catalysed by uridylate kinase: Metho_0126.
(2) UDP <=> UTP. ATP + UDP <=> ADP + UTP (R00156, EC 2.7.4.6). Catalysed by nucleoside-diphosphate kinase: Metho_1518.
(3) UTP => CTP. ATP + UTP + Ammonia <=> ADP + Orthophosphate + CTP (R00571, EC 6.3.4.2). Catalysed by CTP synthase: Metho_1424. Alternatively: ATP + UTP + L-Glutamine + H2O <=> ADP + Orthophosphate + CTP + L-Glutamate (R00573, EC 6.3.4.2). Catalysed by CTP synthase: Metho_1424.
(4) CTP <=> CDP. ATP + CDP <=> ADP + CTP (R00570, EC 2.7.4.6). Catalysed by nucleoside-diphosphate kinase: Metho_1518.

Pyrimidine deoxyribonucleotide biosynthesis, UDP => dTTP (module M00938, partly present)
(1) UDP => dUDP. Reaction R02018. No gene is listed for this step.
(2) dUDP <=> dUTP. ATP + dUDP <=> ADP + dUTP (R02331, EC 2.7.4.6). Catalysed by nucleoside-diphosphate kinase: Metho_1518.
(3) dUTP => dUMP. dUTP + H2O <=> dUMP + Diphosphate (R02100, EC 3.6.1.23). Catalysed by dUTP diphosphatase: Metho_0255.
(4) dUMP => dTMP. dUMP + 5,10-Methylenetetrahydrofolate <=> Dihydrofolate + dTMP (R02101, EC 2.1.1.45). Catalysed by thymidylate synthase: Metho_0661.
(5) dTMP => dTDP. ATP + dTMP <=> ADP + dTDP (R02094, EC 2.7.4.9). Catalysed by dTMP kinase: Metho_1720.
(6) dTDP <=> dTTP. ATP + dTDP <=> ADP + dTTP (R02093, EC 2.7.4.6). Catalysed by nucleoside-diphosphate kinase: Metho_1518.

Further reactions
  UMP => Uridine. UMP + H2O <=> Uridine + Orthophosphate (R00963, EC 3.1.3.5). Catalysed by 5'/3'-nucleotidase: Metho_0467.
  UMP => Uracil. UMP + Orthophosphate <=> Uracil + D-Ribose 1,5-bisphosphate (R10838, EC 2.4.2.57). Catalysed by AMP phosphorylase: Metho_1154.
  dUMP => dUDP. ATP + dUMP <=> ADP + dUDP (R02098, EC 2.7.4.9). Catalysed by dTMP kinase: Metho_1720.
  dUMP => Deoxyuridine. dUMP + H2O <=> Deoxyuridine + Orthophosphate (R02102, EC 3.1.3.5). Catalysed by 5'/3'-nucleotidase: Metho_0467.
  dTMP => Thymidine. dTMP + H2O <=> Thymidine + Orthophosphate (R01569, EC 3.1.3.5). Catalysed by 5'/3'-nucleotidase: Metho_0467.
  dTTP => dTMP. dTTP + H2O <=> dTMP + Diphosphate (R11323, EC 3.6.1.-). Catalysed by nucleoside triphosphate pyrophosphatase: Metho_0933.
  UTP => UMP. UTP + H2O <=> UMP + Diphosphate (R00662, EC 3.6.1.-). Catalysed by nucleoside triphosphate pyrophosphatase: Metho_0933.
  UTP => dUTP. UTP + Formate <=> dUTP + CO2 + H2O (R11635, EC 1.1.98.6). Catalysed by ribonucleoside-triphosphate reductase (formate): Metho_2110, Metho_2481, Metho_2654.
  CTP => CMP. CTP + H2O <=> CMP + Diphosphate (R00515, EC 3.6.1.-). Catalysed by nucleoside triphosphate pyrophosphatase: Metho_0933.
  Cytosine => Uracil. Cytosine + H2O <=> Uracil + Ammonia (R00974, EC 3.5.4.1). Catalysed by cytosine/creatinine deaminase: Metho_1301.
  Cytidine => CMP. ATP + Cytidine <=> ADP + CMP (R00513, EC 2.7.1.213). Catalysed by nucleoside kinase: Metho_1694.
  CMP => Cytidine. CMP + H2O <=> Cytidine + Orthophosphate (R00511, EC 3.1.3.5). Catalysed by 5'/3'-nucleotidase: Metho_0467.
  CMP <=> CDP. ATP + CMP <=> ADP + CDP (R00512, EC 2.7.4.25). Catalysed by CMP/dCMP kinase: Metho_1999.
  CMP => Cytosine. CMP + Orthophosphate <=> Cytosine + D-Ribose 1,5-bisphosphate (R10837, EC 2.4.2.57). Catalysed by AMP phosphorylase: Metho_1154.
  dCDP <=> dCTP. ATP + dCDP <=> ADP + dCTP (R02326, EC 2.7.4.6). Catalysed by nucleoside-diphosphate kinase: Metho_1518.
  dCMP => dUMP. dCMP + H2O <=> dUMP + Ammonia (R01663, EC 3.5.4.12). Catalysed by dCMP deaminase: Metho_2078.
  dCMP => Deoxycytidine. dCMP + H2O <=> Deoxycytidine + Orthophosphate (R01664, EC 3.1.3.5). Catalysed by 5'/3'-nucleotidase: Metho_0467.
  dCMP <=> dCDP. ATP + dCMP <=> ADP + dCDP (R01665, EC 2.7.4.25). Catalysed by CMP/dCMP kinase: Metho_1999.
  2'-Deoxy-5-hydroxymethylcytidine-5'-diphosphate => 2'-Deoxy-5-hydroxymethylcytidine-5'-triphosphate. 2'-Deoxy-5-hydroxymethylcytidine-5'-diphosphate + ATP <=> 2'-Deoxy-5-hydroxymethylcytidine-5'-triphosphate + ADP (R00139, EC 2.7.4.6). Catalysed by nucleoside-diphosphate kinase: Metho_1518.
  CTP => dCTP. CTP + Formate <=> dCTP + CO2 + H2O (R11636, EC 1.1.98.6). Catalysed by ribonucleoside-triphosphate reductase (formate): Metho_2110, Metho_2481, Metho_2654.
  5-Methylcytosine => Thymine. 5-Methylcytosine + H2O <=> Thymine + Ammonia (R01411, EC 3.5.4.1). Catalysed by cytosine/creatinine deaminase: Metho_1301.
  3'-UMP => Uridine. 3'-UMP + H2O <=> Uridine + Orthophosphate (R01877, EC 3.1.3.6). Catalysed by 5'/3'-nucleotidase: Metho_0467.
  3'-CMP => Cytidine. 3'-CMP + H2O <=> Cytidine + Orthophosphate (R02370, EC 3.1.3.6). Catalysed by 5'/3'-nucleotidase: Metho_0467.

Compounds on the reference map, across all species
UDP; DNA; RNA; CMP; CTP; L-Glutamine; UTP; Urea; beta-Alanine; UMP; Uracil; CDP; 5-Phospho-alpha-D-ribose 1-diphosphate; Carbamoyl phosphate; Thymine; Thymidine; 3-Oxopropanoate; dCMP; Orotate; Uridine; (S)-Dihydroorotate; dTDP; dTMP; dUMP; Cytosine; Malonate; 5,6-Dihydrouracil; N-Carbamoyl-L-aspartate; dCTP; dTTP; dUTP; Cytidine; Deoxyuridine; 2-Deoxy-D-ribose 1-phosphate; dCDP; Barbiturate; Deoxycytidine; 3',5'-Cyclic CMP; 3-Hydroxypropanoate; Orotidine 5'-phosphate; Pseudouridine 5'-phosphate; (R)-3-Amino-2-methylpropanoate; dUDP; 3'-UMP; Carbamate; Pseudouridine; Methylmalonate; 2',3'-Cyclic CMP; 2',3'-Cyclic UMP; 5-Methylcytosine; 3-Ureidopropionate; 5-Hydroxymethyldeoxycytidylate; 5-Methylbarbiturate; 3'-CMP; P1,P4-Bis(5'-uridyl) tetraphosphate; 2'-Deoxy-5-hydroxymethylcytidine-5'-diphosphate; 2'-Deoxy-5-hydroxymethylcytidine-5'-triphosphate; 3-Oxo-3-ureidopropanoate; (Z)-3-Ureidoacrylate peracid; (Z)-3-Peroxyaminoacrylate; Aminoacrylate; Ureidoacrylate; 3-Oxo-3-ureidoisobutyrate; (R)-5,6-Dihydrothymine; (R)-3-Ureidoisobutyrate; 3',5'-Cyclic UMP

Modules complete in this genome
  De novo pyrimidine biosynthesis, glutamine (+ PRPP) => UMP (M00051)
  Pyrimidine ribonucleotide biosynthesis, UMP => UDP/UTP,CDP/CTP (M00052)
  Pentose bisphosphate pathway (nucleoside degradation), archaea, nucleoside/NMP => 3-PGA/glycerone phosphate (M00968)

Related pathways
  Pentose phosphate pathway; Arginine biosynthesis; Alanine, aspartate and glutamate metabolism; Valine, leucine and isoleucine degradation; beta-Alanine metabolism
